EMBL GEMs Anoxybacillus amylolyticus DSM 15939: Glycine and Serine Metabolism
Organism: Anoxybacillus amylolyticus DSM 15939
9 reactions and 10 genes.
The model file names no subsystems; reactions are grouped by the subsystem or pathway that their identifiers have in BiGG, VMH, KEGG or MetaCyc, so a group may be only a fragment of its pathway.

1. D-serine dehydrogenase (DSERDHr)
   Nicotinamide adenine dinucleotide phosphate + D-Serine <=> 2-Aminomalonate semialdehyde + H+ + Nicotinamide adenine dinucleotide phosphate - reduced  (cytosol)
   Genes: WP_066322949.1

2. L-serine dehydrogenase (LSERDHr), EC 1.1.1.276
   Nicotinamide adenine dinucleotide phosphate + L-Serine <=> 2-Aminomalonate semialdehyde + H+ + Nicotinamide adenine dinucleotide phosphate - reduced  (cytosol)
   Genes: WP_066322949.1 or WP_066326025.1

3. Glycerate kinase (GLYCK2), EC 2.7.1.31
   ATP + (R)-Glycerate => D-Glycerate 2-phosphate + ADP + H+  (cytosol)
   Genes: WP_066322424.1

4. Phosphoglycerate dehydrogenase (PGCD), EC 1.1.1.95
   3-Phospho-D-glycerate + Nicotinamide adenine dinucleotide => 3-Phosphohydroxypyruvate + H+ + Nicotinamide adenine dinucleotide - reduced  (cytosol)
   Genes: WP_066325908.1

5. Phosphoserine transaminase (PSERT), EC 2.6.1.52
   3-Phosphohydroxypyruvate + L-Glutamate => 2-Oxoglutarate + O-Phospho-L-serine  (cytosol)
   Genes: WP_066323171.1

6. Phosphoserine phosphatase (L-serine) (PSP_L), EC 3.1.3.3
   H2O + O-Phospho-L-serine => Phosphate + L-Serine  (cytosol)

7. Glycine hydroxymethyltransferase, reversible (GHMT2r), EC 2.1.2.1
   L-Serine + 5,6,7,8-Tetrahydrofolate <=> Glycine + H2O + 5,10-Methylenetetrahydrofolate  (cytosol)
   Genes: WP_066322619.1

8. L-serine deaminase (SERD_L), EC 4.3.1.19
   L-Serine => Ammonium + Pyruvate  (cytosol)
   Genes: WP_066324650.1 or (WP_066323697.1 and WP_066323699.1)

9. D-serine deaminase (SERD_D), EC 4.3.1.18
   D-Serine => Ammonium + Pyruvate  (cytosol)
   Genes: WP_066323007.1

Genes: WP_066322949.1, WP_066322619.1, WP_066322424.1, WP_066326025.1, WP_066325908.1, WP_066323171.1, WP_066323007.1, WP_066324650.1, WP_066323697.1, WP_066323699.1